One subsystem of AGORA2 Atopobium rimae ATCC 49626, a genome-scale metabolic model of Atopobium rimae ATCC 49626, version 2.01: 9 reactions and 8 genes.

- 2-Dehydropantoate <=> 3-methyl-2-oxobutanoate + formaldehyde in the cytosol. 2 dehydropantoate formaldehyde lyase 3 methyl 2 oxobutanoate forming, encoded by g.2245.peg.542. MetaNetX MNXR7147.
- apoprotein + CoA => acyl carrier protein + H+ + adenosine 3,5-bismonophosphate(4-) in the cytosol. acyl-carrier protein synthase (EC 2.7.8.7), encoded by g.2245.peg.1441 or g.2245.peg.950. MetaNetX MNXR81542.
- ATP + (R)-Pantothenate => D-4-Phosphopantothenate + ADP + H+ in the cytosol. Pantothenate Kinase (EC 2.7.1.33), encoded by 553184.4.825_9.peg. Rhea 16376; KEGG R03018; MetaNetX MNXR103050.
- D-4-Phosphopantothenate + ATP + L-cysteine => N-((R)-4-Phosphopantothenoyl)-L-cysteine + AMP + H+ + Diphosphate in the cytosol. Phosphopantothenate-Cysteine Ligase (EC 6.3.2.-, 6.3.2.5), encoded by 553184.4.peg.173. Rhea 25159; KEGG R04230; MetaNetX MNXR103120.
- N-((R)-4-Phosphopantothenoyl)-L-cysteine + H+ => CO2 + Pantetheine 4-phosphate in the cytosol. Phosphopantothenoylcysteine Decarboxylase (EC 4.1.1.36), encoded by 553184.4.173.peg. Rhea 16796; KEGG R03269; MetaNetX MNXR103098.
- ATP + H+ + Pantetheine 4-phosphate => Dephospho-CoA + Diphosphate in the cytosol. Phosphopantetheine Adenylyltransferase (Ec 2.7.7.3), encoded by 553184.4.29_15.peg. MetaNetX MNXR4514.
- ATP + Dephospho-CoA => ADP + CoA + H+ in the cytosol. Dephospho Coenzyme A Kinase (EC 2.7.1.24), encoded by 553184.4.1257_12.peg. Rhea 18248; KEGG R00130; MetaNetX MNXR97762.
- ATP + pantetheine <=> ADP + H+ + Pantetheine 4-phosphate in the cytosol. ATP:Pantothenate 4-Phosphotransferase (EC 2.7.1.33), encoded by 553184.4.825_9.peg. MetaNetX MNXR5843.
- D-4-Phosphopantothenate + CTP + L-cysteine => N-((R)-4-Phosphopantothenoyl)-L-cysteine + CMP + H+ + Diphosphate in the cytosol. (R)-4-Phosphopantothenate:L-Cysteine Ligase Ec:6.3.2.5, encoded by 553184.4.173.peg. MetaNetX MNXR4400.

Genes: g.2245.peg.542, g.2245.peg.1441, g.2245.peg.950, 553184.4.1257_12.peg, 553184.4.825_9.peg, 553184.4.173.peg, 553184.4.peg.173, 553184.4.29_15.peg

Subsystem: CoA synthesis